# Nitrotoluene degradation - Kluyvera sp. CRP
KEGG pathway klu00633
Organism: Kluyvera sp. CRP (Prokaryotes > Bacteria > Enterobacteria > Kluyvera)
The steps and any description are KEGG's general ones. This genome's genes are matched to them by orthology.
Class: Metabolism > Xenobiotics biodegradation and metabolism

## Reactions
Trinitrotoluene => 4-Hydroxylamino-2,6-dinitrotoluene. Trinitrotoluene + 2 NADPH + 2 H+ <=> 4-Hydroxylamino-2,6-dinitrotoluene + 2 NADP+ + H2O (R08014, EC 1.-.-.-). Catalysed by nitroreductase: nfsA (K7B04_13125); nitroreductase / dihydropteridine reductase: nfsB (K7B04_11805); N-ethylmaleimide reductase: K7B04_16575, K7B04_05860.
Trinitrotoluene => 4-Hydroxylamino-2,6-dinitrotoluene. Trinitrotoluene + 2 NADH + 2 H+ <=> 4-Hydroxylamino-2,6-dinitrotoluene + 2 NAD+ + H2O (R08017, EC 1.-.-.-). Catalysed by nitroreductase: nfsA; nitroreductase / dihydropteridine reductase: nfsB; N-ethylmaleimide reductase: K7B04_16575, K7B04_05860.
Trinitrotoluene => 2-Hydroxylamino-4,6-dinitrotoluene. Trinitrotoluene + 2 NADH + 2 H+ <=> 2-Hydroxylamino-4,6-dinitrotoluene + 2 NAD+ + H2O (R08042, EC 1.-.-.-). Catalysed by nitroreductase: nfsA; nitroreductase / dihydropteridine reductase: nfsB; N-ethylmaleimide reductase: K7B04_16575, K7B04_05860.
2,4-Dinitrotoluene => 4-Methyl-5-nitrocatechol. 2,4-Dinitrotoluene + NADH + Oxygen + H+ <=> 4-Methyl-5-nitrocatechol + NAD+ + Nitrite (R09233, EC 1.14.12.24). Catalysed by naphthalene 1,2-dioxygenase ferredoxin component: K7B04_17415; naphthalene 1,2-dioxygenase ferredoxin reductase component: K7B04_17400.

## Compounds on the reference map, across all species
4-Cresol; (S)-Methylmalonate semialdehyde; 2,4-Dinitrotoluene; 2,4-Diaminotoluene; Trinitrotoluene; 4-Hydroxylamino-2,6-dinitrotoluene; 2-Hydroxylamino-4,6-dinitrotoluene; 4-Amino-2,6-dinitrotoluene; 2-Amino-4,6-dinitrotoluene; 2,4-Diamino-6-nitrotoluene; 2,6-Diamino-4-nitrotoluene; 2-Amino-4-nitrotoluene; 2,4-Diamino-6-hydroxylaminotoluene; 2,4,6-Triaminotoluene; 2,4,6-Trihydroxytoluene; 2,4-Dihydroxylamino-6-nitrotoluene; 4-Amino-2-hydroxylamino-6-nitrotoluene; 4,4',6,6'-Tetranitro-2,2'-azoxytoluene; 2,4',6,6'-Tetranitro-2',4-azoxytoluene; 2,2',6,6'-Tetranitro-4,4'-azoxytoluene; 2-Amino-5-hydroxyl-4-hydroxylamino-6-nitrotoluene; 4-Acetamido-2-amino-6-nitrotoluene; 4-Methyl-5-nitrocatechol; 2-Hydroxy-5-methylquinone; 2,4,5-Trihydroxytoluene; cis,cis-2,4-Dihydroxy-5-methyl-6-oxo-2,4-hexadienoate; 4-Amino-2-nitrotoluene

## Related pathways
Valine, leucine and isoleucine degradation; Toluene degradation
